Organism: Streptomyces antioxidans. Proteins placed by automatic annotation (unreviewed entries).

Sub-pathway: (S)-allantoin from urate
Step 1 of 3: factor independent urate hydroxylase (EC 1.7.3.3). Genes: VT50_0219320 (A0A1V4D3E4)
  urate + O2 + H2O = 5-hydroxyisourate + H2O2 [RHEA:21368]

Pathway: urate degradation (purine metabolism) in Streptomyces antioxidans.
